One subsystem of 16bestgem Nannochloropsis gaditana, a genome-scale metabolic model of Microchloropsis gaditana: 9 reactions and 26 genes.

1. 5-formyltetrahydrofolate cyclo-ligase
   a (6S)-5-formyltetrahydrofolate + ATP → phosphate + a 5,10-methenyltetrahydrofolate + ADP  (cytosol)
   Genes: (Naga_100922g2) or (Naga_100473g5)

2. methenyltetrahydrofolate cyclohydrolase
   a 5,10-methenyltetrahydrofolate + H2O ⇌ an N10-formyltetrahydrofolate + H+  (cytosol)
   Genes: (Naga_101504g3) or (Naga_100073g14) or (Naga_100201g13) or (Naga_101401g1)

3. 5,10-methylenetetrahydrofolate:NADP+ oxidoreductase
   a 5,10-methylenetetrahydrofolate + NADP+ ⇌ a 5,10-methenyltetrahydrofolate + NADPH  (cytosol)
   Genes: (Naga_101504g3) or (Naga_100073g14) or (Naga_100064g3)

4. methionine synthase
   a 5-methyltetrahydrofolate + L-homocysteine → L-methionine + a tetrahydrofolate  (cytosol)
   Genes: (Naga_100122g16) or (Naga_100011g54) or (Naga_100793g2)

5. formate-tetrahydrofolate ligase
   a tetrahydrofolate + ATP + formate → an N10-formyltetrahydrofolate + ADP + phosphate  (cytosol)
   Genes: Naga_101504g3

6. glycine cleavage system h protein
   glycine + a tetrahydrofolate + NAD+ ⇌ a 5,10-methylenetetrahydrofolate + ammonium + CO2 + NADH  (cytosol)
   Genes: (Naga_100018g64) or (Naga_100001g201) or (Naga_103328g1) or (Naga_100060g22)

7. serine hydroxymethyltransferase
   L-serine + a tetrahydrofolate ⇌ glycine + a 5,10-methylenetetrahydrofolate + H2O  (cytosol)
   Genes: (Naga_100039g2) or (Naga_100007g45) or (Naga_100119g10)

8. thymidylate synthase
   a 5,10-methylenetetrahydrofolate + dUMP → dTMP + a 7,8-dihydrofolate  (cytosol)
   Genes: (Naga_100093g19) or (Naga_100129g12) or (Naga_100047g14) or (Naga_100065g11) or (Naga_100741g2) or (Naga_100004g53) or (Naga_100031g35) or (Naga_101645g1)

9. dihydrofolate reductase
   a 7,8-dihydrofolate + NADPH + H+ → a tetrahydrofolate + NADP+  (cytosol)
   Genes: (Naga_100065g11) or (Naga_100047g14) or (Naga_100064g17) or (Naga_101645g1)

Genes: Naga_100922g2, Naga_100473g5, Naga_100065g11, Naga_100047g14, Naga_100064g17, Naga_101645g1, Naga_101504g3, Naga_100018g64, Naga_100001g201, Naga_103328g1, Naga_100060g22, Naga_100039g2, Naga_100007g45, Naga_100119g10, Naga_100122g16, Naga_100011g54, Naga_100793g2, Naga_100073g14, Naga_100201g13, Naga_101401g1, Naga_100064g3, Naga_100093g19, Naga_100129g12, Naga_100741g2, Naga_100004g53, Naga_100031g35

Subsystem: folate transformations II